One subsystem of EMBL GEMs Bacillus anthracis str Ames, a genome-scale metabolic model of Bacillus anthracis str Ames: 11 reactions and 18 genes.
The model file names no subsystems; reactions are grouped by the subsystem or pathway that their identifiers have in BiGG, VMH, KEGG or MetaCyc, so a group may be only a fragment of its pathway.

1. Calcium transport via ABC system, EC 3.6.3.8
   ATP [cytosol] + H2O [cytosol] + Calcium [extracellular space] => ADP [cytosol] + Calcium [cytosol] + H+ [cytosol] + Phosphate [cytosol]
   Genes: NP_842949.1

2. L-Lactate dehydrogenase (ubiquinone), EC 1.1.2.3
   L-Lactate + Ubiquinone-8 => Pyruvate + Ubiquinol-8  (cytosol)
   Genes: NP_843781.1 and NP_843782.1 and NP_843783.1

3. L-Lactate dehydrogenase (menaquinone), EC 1.1.2.3
   L-Lactate + Menaquinone 8 => Menaquinol 8 + Pyruvate  (cytosol)
   Genes: NP_843781.1 and NP_843782.1 and NP_843783.1

4. NADH dehydrogenase (ubiquinone-8 )
   H+ + NADH + Ubiquinone-8 => NAD+ + Ubiquinol-8  (cytosol)
   Genes: NP_847690.1

5. NADPH Quinone Reductase (Ubiquinone-8)
   H+ + NADPH + Ubiquinone-8 => NADP+ + Ubiquinol-8  (cytosol)
   Genes: NP_843355.1 or NP_845820.1

6. NADPH Quinone Reductase (Menaquinone-8)
   H+ + Menaquinone 8 + NADPH => Menaquinol 8 + NADP+  (cytosol)
   Genes: NP_843355.1

7. NADPH Quinone Reductase (2-Demethylmenaquinone-8)
   2-Demethylmenaquinone 8 + H+ + NADPH => 2-Demethylmenaquinol 8 + NADP+  (cytosol)
   Genes: NP_843355.1

8. NAD transhydrogenase, EC 1.6.1.3
   NAD+ + NADPH => NADH + NADP+  (cytosol)
   Genes: NP_847155.1

9. Nitrite Reductase (NADH), EC 1.7.1.4
   5 H+ + 3 NADH + Nitrite => 2 H2O + 3 NAD+ + Ammonium  (cytosol)
   Genes: NP_844543.1 and NP_844544.1

10. QRr
   H+ + NADPH + Ubiquinone => NADP+ + Ubiquinol  (cytosol)
   Genes: NP_844511.2

11. Thioredoxin reductase (NADPH), EC 1.8.1.9
   H+ + NADPH + Oxidized thioredoxin => NADP+ + Reduced thioredoxin  (cytosol)
   Genes: NP_842891.1 or NP_842899.1 or NP_843946.1 or NP_843966.1 or NP_844696.1 or NP_847346.1 or NP_847560.1

Genes: NP_842949.1, NP_843781.1, NP_843782.1, NP_843783.1, NP_847690.1, NP_843355.1, NP_845820.1, NP_847155.1, NP_844543.1, NP_844544.1, NP_844511.2, NP_842891.1, NP_842899.1, NP_843946.1, NP_843966.1, NP_844696.1, NP_847346.1, NP_847560.1

Subsystem: Oxidative Phosphorylation